Pathway: Biosynthesis of various plant secondary metabolites - Levilactobacillus brevis ATCC 367
KEGG pathway lbr00999
Organism: Levilactobacillus brevis ATCC 367 (Prokaryotes > Bacteria > Bacilli > Levilactobacillus)
Derived from the reference map by orthology, which does not show that the pathway is active here.
Class: Metabolism > Biosynthesis of other secondary metabolites

Reactions:
* L-Methionine => S-Adenosyl-L-methionine. Orthophosphate + Diphosphate + S-Adenosyl-L-methionine <=> ATP + L-Methionine + H2O (R00177, EC 2.5.1.6). Catalysed by S-adenosylmethionine synthetase: LVIS_1523.
* cis-beta-D-Glucosyl-2-hydroxycinnamate => cis-2-Hydroxycinnamate. cis-beta-D-Glucosyl-2-hydroxycinnamate + H2O <=> cis-2-Hydroxycinnamate + D-Glucose (R04998, EC 3.2.1.21). Catalysed by beta-glucosidase: LVIS_1961.
